Hexose metabolism in Callipepla squamata

Class: Carbohydrate metabolism. Proteins placed by automatic annotation (unreviewed entries).

Member: aldose 1-epimerase (EC 5.1.3.3). Genes: ASZ78_015290 (A0A226NLW6)
  alpha-D-glucose = beta-D-glucose [RHEA:10264]
  alpha-D-galactose = beta-D-galactose [RHEA:28675]
Member: hexokinase (EC 2.7.1.1); glucokinase (EC 2.7.1.2). Genes: ASZ78_004170 (A0A226N8F0)
  D-glucose + ATP = D-glucose 6-phosphate + ADP + H(+) [RHEA:17825]
  a D-hexose + ATP = a D-hexose 6-phosphate + ADP + H(+) [RHEA:22740]
Member: hexokinase (EC 2.7.1.1); glucokinase (EC 2.7.1.2). Genes: ASZ78_006178 (A0A226N2K1), ASZ78_006177 (A0A226N2N5), ASZ78_004175 (A0A226N9B9)
  D-glucose + ATP = D-glucose 6-phosphate + ADP + H(+) [RHEA:17825]
  a D-hexose + ATP = a D-hexose 6-phosphate + ADP + H(+) [RHEA:22740]
  D-fructose + ATP = D-fructose 6-phosphate + ADP + H(+) [RHEA:16125]
Member: hexokinase (EC 2.7.1.1); glucokinase (EC 2.7.1.2). Genes: ASZ78_014112 (A0A226MD48), ASZ78_003274 (A0A226MEL1)
  D-glucose + ATP = D-glucose 6-phosphate + ADP + H(+) [RHEA:17825]
  a D-hexose + ATP = a D-hexose 6-phosphate + ADP + H(+) [RHEA:22740]
  D-fructose + ATP = D-fructose 6-phosphate + ADP + H(+) [RHEA:16125]
  D-mannose + ATP = D-mannose 6-phosphate + ADP + H(+) [RHEA:11028]
